# RNA biosynthesis > transcriptional regulation > bZIP  transcription factor superfamily > transcription factor (bZIP)

Organism: Gossypium hirsutum
Source: MapMan bin assignment (PLAZA 5.0)

Genes assigned to this bin (184):
Gohir.A01G002600, Gohir.A01G059300, Gohir.A01G071033, Gohir.A01G109700, Gohir.A01G114100, Gohir.A01G123450, Gohir.A01G168500, Gohir.A01G175600, Gohir.A01G206900, Gohir.A01G228700, Gohir.A02G011700, Gohir.A02G063700, Gohir.A02G064500, Gohir.A02G149900, Gohir.A02G173200, Gohir.A03G000030, Gohir.A03G077700, Gohir.A03G078424, Gohir.A03G107700, Gohir.A03G188600, Gohir.A03G192700, Gohir.A03G196600, Gohir.A03G199700, Gohir.A03G205000, Gohir.A03G210400,
Gohir.A04G064600, Gohir.A04G121926, Gohir.A04G124500, Gohir.A05G107850, Gohir.A05G184500, Gohir.A05G190900, Gohir.A05G203000, Gohir.A05G211800, Gohir.A05G261700, Gohir.A05G270000, Gohir.A05G278400, Gohir.A05G285200, Gohir.A05G285300, Gohir.A05G291700, Gohir.A05G403400, Gohir.A05G409532, Gohir.A06G007200, Gohir.A06G039866, Gohir.A06G107300, Gohir.A06G179400, Gohir.A07G128500, Gohir.A07G177900, Gohir.A08G040700, Gohir.A08G052100, Gohir.A08G062300,
Gohir.A08G126200, Gohir.A08G153300, Gohir.A08G187900, Gohir.A08G215500, Gohir.A09G054200, Gohir.A09G065900, Gohir.A09G095200, Gohir.A09G139000, Gohir.A09G212100, Gohir.A10G118550, Gohir.A10G139500, Gohir.A10G179600, Gohir.A11G048900, Gohir.A11G093900, Gohir.A11G110000, Gohir.A11G126800, Gohir.A11G172900, Gohir.A11G181800, Gohir.A11G186100, Gohir.A11G248500, Gohir.A11G286800, Gohir.A12G023700, Gohir.A12G027400, Gohir.A12G062200, Gohir.A12G065466,
Gohir.A12G078400, Gohir.A12G080000, Gohir.A12G110600, Gohir.A12G125000, Gohir.A12G158400, Gohir.A12G184400, Gohir.A13G001500, Gohir.A13G032800, Gohir.A13G036500, Gohir.A13G040900, Gohir.A13G086400, Gohir.A13G093000, Gohir.A13G148000, Gohir.A13G222800, Gohir.A13G230200, Gohir.D01G002300, Gohir.D01G045300, Gohir.D01G096500, Gohir.D01G102700, Gohir.D01G111266, Gohir.D01G159500, Gohir.D01G166500, Gohir.D01G196300, Gohir.D01G218600, Gohir.D02G012500,
Gohir.D02G069300, Gohir.D02G070600, Gohir.D02G091300, Gohir.D02G095900, Gohir.D02G097400, Gohir.D02G132700, Gohir.D02G209300, Gohir.D02G213700, Gohir.D02G217800, Gohir.D02G221000, Gohir.D02G226300, Gohir.D02G232000, Gohir.D03G006700, Gohir.D03G030500, Gohir.D03G176500, Gohir.D04G005900, Gohir.D04G012200, Gohir.D04G072000, Gohir.D04G102100, Gohir.D04G163200, Gohir.D04G163400, Gohir.D04G166600, Gohir.D05G108050, Gohir.D05G187300, Gohir.D05G194300,
Gohir.D05G206200, Gohir.D05G215100, Gohir.D05G258000, Gohir.D05G263900, Gohir.D05G272000, Gohir.D05G280100, Gohir.D05G286200, Gohir.D05G286300, Gohir.D05G292800, Gohir.D06G003300, Gohir.D06G040800, Gohir.D06G109500, Gohir.D06G186400, Gohir.D07G001033, Gohir.D07G132900, Gohir.D07G185300, Gohir.D08G050800, Gohir.D08G061700, Gohir.D08G071400, Gohir.D08G092150, Gohir.D08G147500, Gohir.D08G174200, Gohir.D08G206200, Gohir.D08G232200, Gohir.D09G053300,
Gohir.D09G065100, Gohir.D09G094900, Gohir.D09G135600, Gohir.D09G205600, Gohir.D10G127400, Gohir.D10G186300, Gohir.D11G052500, Gohir.D11G098900, Gohir.D11G114200, Gohir.D11G132300, Gohir.D11G179900, Gohir.D11G188500, Gohir.D11G192700, Gohir.D11G259400, Gohir.D11G306300, Gohir.D12G024400, Gohir.D12G026800, Gohir.D12G062100, Gohir.D12G065600, Gohir.D12G076600, Gohir.D12G076700, Gohir.D12G113600, Gohir.D12G128700, Gohir.D12G161500, Gohir.D12G187100,
Gohir.D13G000900, Gohir.D13G030866, Gohir.D13G034800, Gohir.D13G039600, Gohir.D13G090900, Gohir.D13G099500, Gohir.D13G152600, Gohir.D13G227800, Gohir.D13G235700

Identifier: 15.5.4.1
Parent bin: RNA biosynthesis > transcriptional regulation > bZIP  transcription factor superfamily
